Organism: Viridibacillus JNUCC-6, genome GCF_015159555.1 (Bacilli); 6 of 7 orthologous groups of one pathway present.

- SsuD, Pyrimidine monooxygenase RutA (COG2141; EC 1.14.99.46): JNUCC6_RS03545 (WP_193739685.1, 330 aa), JNUCC6_RS03555 (WP_193739687.1, 314 aa), JNUCC6_RS10125 (WP_193740779.1, 333 aa), JNUCC6_RS12480 (WP_193737607.1, 342 aa), JNUCC6_RS13775 (WP_193737798.1, 352 aa), JNUCC6_RS16480 (WP_193738166.1, 442 aa), JNUCC6_RS16490 (WP_193738168.1, 338 aa)
- PncA, Ureidoacrylate amidohydrolase (COG1335; EC 3.5.1.110): JNUCC6_RS03780 (WP_193739723.1, 186 aa), JNUCC6_RS13845 (WP_193737811.1, 185 aa)
- RidA, Enamine deaminase RidA (COG0251; EC 3.5.99.10): JNUCC6_RS14320 (WP_053418379.1, 124 aa)
- NfnB, Malonic semialdehyde reductase (COG0778; EC 1.1.1.298): JNUCC6_RS02660 (WP_193739527.1, 187 aa), JNUCC6_RS03465 (WP_193739671.1, 212 aa), JNUCC6_RS05240 (WP_193739984.1, 209 aa), JNUCC6_RS16745 (WP_193738212.1, 243 aa), JNUCC6_RS17025 (WP_193738262.1, 190 aa)
- RutF, NADH-flavin reductase (COG1853; EC 1.5.1.42): JNUCC6_RS16525 (WP_193738175.1, 166 aa)
- UraA, Xanthine/uracil permease (COG2233): JNUCC6_RS13930 (WP_193737824.1, 450 aa), JNUCC6_RS16355 (WP_193738144.1, 430 aa), JNUCC6_RS19620 (WP_193738671.1, 431 aa)
Not found in this genome: YdfG (COG4221)

Pathway or system: Pyrimidine degradation.
